Clusters of the STRING functional association network
Organism: Sphaceloma murrayae
Each line gives the genes, then the name.

CAC42_6790 (TFIID_20kDa domain-containing protein); CAC42_177 (TAFII28 domain-containing protein); CAC42_7032 (Uncharacterized protein); CAC42_5144 (TAFII55_N domain-containing protein); CAC42_5142 (DUF3591 domain-containing protein); CAC42_5453 (Transcription initiation factor TFIID subunit 10); CAC42_7276 (Transcription initiation factor TFIID subunit 13); CAC42_5841 (Uncharacterized protein); CAC42_1153 (Transcription initiation factor TFIID subunit 5) -> Transcription factor TFIID complex
CAC42_6529 (CTP_transf_like domain-containing protein); CAC42_6498 (Glycerol-3-phosphate dehydrogenase); CAC42_6831 (AB hydrolase-1 domain-containing protein); CAC42_6871 (Uncharacterized protein); CAC42_3724 (NADP-dependent 3-hydroxy acid dehydrogenase); CAC42_6724 (Patatin-like phospholipase domain-containing protein); CAC42_3794 (Rho guanine nucleotide exchange factor CDC24); CAC42_6864 (Phosphoinositide 3-phosphatase); CAC42_1766 (FAD-binding PCMH-type domain-containing protein); CAC42_2628 (Uncharacterized protein); CAC42_8149 (Uncharacterized protein); CAC42_8185 (Uncharacterized protein); CAC42_8248 (Protein phosphatase 2C 4); CAC42_5487 (Uncharacterized protein); CAC42_8250 (Uncharacterized protein); CAC42_813 (CDP-diacylglycerol--glycerol-3-phosphate 3-phosphatidyltransferase); CAC42_599 (Uncharacterized protein); CAC42_780 (Lysophospholipid acyltransferase); CAC42_4517 (Tafazzin family protein); CAC42_4374 (acidPPc domain-containing protein); CAC42_131 (O-acyltransferase); PSD2 (Phosphatidylserine decarboxylase 2 alpha chain); CAC42_4764 (Phospholipase); CAC42_4884 (Phosphatidate cytidylyltransferase); CAC42_3837 (PlsC domain-containing protein); PSD1 (Phosphatidylserine decarboxylase proenzyme 1, mitochondrial); CAC42_7133 (O-acyltransferase); CAC42_7096 (Glycerol kinase); CAC42_3069 (Diacylglycerol O-acyltransferase 2B); CAC42_3083 (Glycerol-3-phosphate dehydrogenase [NAD(+)]); CAC42_3074 (Protein phosphatase 2C 4); CAC42_3855 (Uncharacterized protein); CAC42_3997 (Polyphosphoinositide phosphatase); CAC42_3607 (PlsC domain-containing protein); CAC42_7600 (Choline_kin_N domain-containing protein); CAC42_6224 (Phosphatidylethanolamine N-methyltransferase); CAC42_5370 (Glycerol-3-phosphate acyltransferase); CAC42_6034 (HAD phosphatase, family IIIA); CAC42_1891 (Uncharacterized protein); CAC42_2535 (Phospholipase); CAC42_7401 (Ethanolamine-phosphate cytidylyltransferase); CAC42_7518 (Uncharacterized protein); CAC42_7692 (PNPLA domain-containing protein); CAC42_7856 (Phosphatidyl-N-methylethanolamine N-methyltransferase); CAC42_5662 (1-acyl-sn-glycerol-3-phosphate acyltransferase); CAC42_5912 (Hydrolase_4 domain-containing protein); CAC42_351 (O-acyltransferase); CAC42_2719 (Lipase_3 domain-containing protein); CAC42_2807 (Uncharacterized protein); CAC42_2879 (Uncharacterized protein); CAC42_5030 (Dihydroxyacetone kinase); CAC42_3499 (Uncharacterized protein); CAC42_1123 (CDP-diacylglycerol--serine O-phosphatidyltransferase); CAC42_1230 (Phosphatidylserine decarboxylase proenzyme 3); CAC42_1243 (Patatin-like phospholipase domain-containing protein); CAC42_1548 (PlsC domain-containing protein) -> Glycerophospholipid metabolism, and Neutral lipid metabolic process
CAC42_6529 (CTP_transf_like domain-containing protein); CAC42_6831 (AB hydrolase-1 domain-containing protein); CAC42_6871 (Uncharacterized protein); CAC42_3724 (NADP-dependent 3-hydroxy acid dehydrogenase); CAC42_6724 (Patatin-like phospholipase domain-containing protein); CAC42_3794 (Rho guanine nucleotide exchange factor CDC24); CAC42_6864 (Phosphoinositide 3-phosphatase); CAC42_2628 (Uncharacterized protein); CAC42_8149 (Uncharacterized protein); CAC42_8185 (Uncharacterized protein); CAC42_8248 (Protein phosphatase 2C 4); CAC42_5487 (Uncharacterized protein); CAC42_8250 (Uncharacterized protein); CAC42_813 (CDP-diacylglycerol--glycerol-3-phosphate 3-phosphatidyltransferase); CAC42_599 (Uncharacterized protein); CAC42_780 (Lysophospholipid acyltransferase); CAC42_4517 (Tafazzin family protein); CAC42_4374 (acidPPc domain-containing protein); CAC42_131 (O-acyltransferase); PSD2 (Phosphatidylserine decarboxylase 2 alpha chain); CAC42_4764 (Phospholipase); CAC42_4884 (Phosphatidate cytidylyltransferase); CAC42_3837 (PlsC domain-containing protein); PSD1 (Phosphatidylserine decarboxylase proenzyme 1, mitochondrial); CAC42_7133 (O-acyltransferase); CAC42_3069 (Diacylglycerol O-acyltransferase 2B); CAC42_3074 (Protein phosphatase 2C 4); CAC42_3855 (Uncharacterized protein); CAC42_3997 (Polyphosphoinositide phosphatase); CAC42_3607 (PlsC domain-containing protein); CAC42_7600 (Choline_kin_N domain-containing protein); CAC42_6224 (Phosphatidylethanolamine N-methyltransferase); CAC42_6034 (HAD phosphatase, family IIIA); CAC42_1891 (Uncharacterized protein); CAC42_2535 (Phospholipase); CAC42_7401 (Ethanolamine-phosphate cytidylyltransferase); CAC42_7518 (Uncharacterized protein); CAC42_7692 (PNPLA domain-containing protein); CAC42_7856 (Phosphatidyl-N-methylethanolamine N-methyltransferase); CAC42_5662 (1-acyl-sn-glycerol-3-phosphate acyltransferase); CAC42_5912 (Hydrolase_4 domain-containing protein); CAC42_351 (O-acyltransferase); CAC42_2719 (Lipase_3 domain-containing protein); CAC42_2807 (Uncharacterized protein); CAC42_2879 (Uncharacterized protein); CAC42_3499 (Uncharacterized protein); CAC42_1123 (CDP-diacylglycerol--serine O-phosphatidyltransferase); CAC42_1230 (Phosphatidylserine decarboxylase proenzyme 3); CAC42_1243 (Patatin-like phospholipase domain-containing protein); CAC42_1548 (PlsC domain-containing protein) -> Glycerophospholipid metabolism, and Sterol O-acyltransferase activity
CAC42_6529 (CTP_transf_like domain-containing protein); CAC42_6831 (AB hydrolase-1 domain-containing protein); CAC42_3724 (NADP-dependent 3-hydroxy acid dehydrogenase); CAC42_3794 (Rho guanine nucleotide exchange factor CDC24); CAC42_6864 (Phosphoinositide 3-phosphatase); CAC42_8185 (Uncharacterized protein); CAC42_5487 (Uncharacterized protein); CAC42_8250 (Uncharacterized protein); CAC42_813 (CDP-diacylglycerol--glycerol-3-phosphate 3-phosphatidyltransferase); CAC42_599 (Uncharacterized protein); CAC42_780 (Lysophospholipid acyltransferase); CAC42_4517 (Tafazzin family protein); PSD2 (Phosphatidylserine decarboxylase 2 alpha chain); CAC42_4764 (Phospholipase); CAC42_4884 (Phosphatidate cytidylyltransferase); CAC42_3837 (PlsC domain-containing protein); PSD1 (Phosphatidylserine decarboxylase proenzyme 1, mitochondrial); CAC42_3855 (Uncharacterized protein); CAC42_3997 (Polyphosphoinositide phosphatase); CAC42_3607 (PlsC domain-containing protein); CAC42_7600 (Choline_kin_N domain-containing protein); CAC42_6224 (Phosphatidylethanolamine N-methyltransferase); CAC42_6034 (HAD phosphatase, family IIIA); CAC42_1891 (Uncharacterized protein); CAC42_2535 (Phospholipase); CAC42_7401 (Ethanolamine-phosphate cytidylyltransferase); CAC42_7518 (Uncharacterized protein); CAC42_7856 (Phosphatidyl-N-methylethanolamine N-methyltransferase); CAC42_5662 (1-acyl-sn-glycerol-3-phosphate acyltransferase); CAC42_2807 (Uncharacterized protein); CAC42_2879 (Uncharacterized protein); CAC42_1123 (CDP-diacylglycerol--serine O-phosphatidyltransferase); CAC42_1230 (Phosphatidylserine decarboxylase proenzyme 3); CAC42_1548 (PlsC domain-containing protein) -> Glycerophospholipid biosynthesis, and Phospholipid metabolism
CAC42_6831 (AB hydrolase-1 domain-containing protein); CAC42_3724 (NADP-dependent 3-hydroxy acid dehydrogenase); CAC42_3794 (Rho guanine nucleotide exchange factor CDC24); CAC42_6864 (Phosphoinositide 3-phosphatase); CAC42_8185 (Uncharacterized protein); CAC42_5487 (Uncharacterized protein); CAC42_8250 (Uncharacterized protein); CAC42_813 (CDP-diacylglycerol--glycerol-3-phosphate 3-phosphatidyltransferase); CAC42_599 (Uncharacterized protein); CAC42_780 (Lysophospholipid acyltransferase); CAC42_4517 (Tafazzin family protein); CAC42_4884 (Phosphatidate cytidylyltransferase); CAC42_3837 (PlsC domain-containing protein); CAC42_3607 (PlsC domain-containing protein); CAC42_6034 (HAD phosphatase, family IIIA); CAC42_7518 (Uncharacterized protein); CAC42_5662 (1-acyl-sn-glycerol-3-phosphate acyltransferase); CAC42_2879 (Uncharacterized protein); CAC42_1548 (PlsC domain-containing protein) -> Mixed, incl. Acyl chain remodelling of PG, and Cardiolipin biosynthetic process
CAC42_6831 (AB hydrolase-1 domain-containing protein); CAC42_3724 (NADP-dependent 3-hydroxy acid dehydrogenase); CAC42_3794 (Rho guanine nucleotide exchange factor CDC24); CAC42_6864 (Phosphoinositide 3-phosphatase); CAC42_8250 (Uncharacterized protein); CAC42_780 (Lysophospholipid acyltransferase); CAC42_3607 (PlsC domain-containing protein); CAC42_7518 (Uncharacterized protein); CAC42_5662 (1-acyl-sn-glycerol-3-phosphate acyltransferase); CAC42_2879 (Uncharacterized protein); CAC42_1548 (PlsC domain-containing protein) -> 1-acylglycerol-3-phosphate O-acyltransferase activity, and Acyl chain remodelling of PG
CAC42_6831 (AB hydrolase-1 domain-containing protein); CAC42_3794 (Rho guanine nucleotide exchange factor CDC24); CAC42_6864 (Phosphoinositide 3-phosphatase); CAC42_7518 (Uncharacterized protein); CAC42_2879 (Uncharacterized protein) -> HAD-superfamily hydrolase, subfamily IIA, CECR5, and 1-acylglycerol-3-phosphate O-acyltransferase activity
CAC42_3724 (NADP-dependent 3-hydroxy acid dehydrogenase); CAC42_8250 (Uncharacterized protein); CAC42_780 (Lysophospholipid acyltransferase); CAC42_3607 (PlsC domain-containing protein); CAC42_5662 (1-acyl-sn-glycerol-3-phosphate acyltransferase) -> 1-acylglycerol-3-phosphate O-acyltransferase activity, and Acyltransferase C-terminus
CAC42_8185 (Uncharacterized protein); CAC42_813 (CDP-diacylglycerol--glycerol-3-phosphate 3-phosphatidyltransferase); CAC42_599 (Uncharacterized protein); CAC42_4884 (Phosphatidate cytidylyltransferase); CAC42_6034 (HAD phosphatase, family IIIA) -> Synthesis of PG, and CDP-alcohol phosphatidyltransferase
PSD2 (Phosphatidylserine decarboxylase 2 alpha chain); CAC42_4764 (Phospholipase); PSD1 (Phosphatidylserine decarboxylase proenzyme 1, mitochondrial); CAC42_6224 (Phosphatidylethanolamine N-methyltransferase); CAC42_1891 (Uncharacterized protein); CAC42_2535 (Phospholipase); CAC42_7856 (Phosphatidyl-N-methylethanolamine N-methyltransferase); CAC42_2807 (Uncharacterized protein); CAC42_1123 (CDP-diacylglycerol--serine O-phosphatidyltransferase); CAC42_1230 (Phosphatidylserine decarboxylase proenzyme 3) -> Phospholipid metabolism, and Phospholipase D family
PSD2 (Phosphatidylserine decarboxylase 2 alpha chain); PSD1 (Phosphatidylserine decarboxylase proenzyme 1, mitochondrial); CAC42_6224 (Phosphatidylethanolamine N-methyltransferase); CAC42_7856 (Phosphatidyl-N-methylethanolamine N-methyltransferase); CAC42_1123 (CDP-diacylglycerol--serine O-phosphatidyltransferase) -> Phospholipid metabolism
CAC42_6871 (Uncharacterized protein); CAC42_6724 (Patatin-like phospholipase domain-containing protein); CAC42_2628 (Uncharacterized protein); CAC42_8149 (Uncharacterized protein); CAC42_8248 (Protein phosphatase 2C 4); CAC42_4374 (acidPPc domain-containing protein); CAC42_131 (O-acyltransferase); CAC42_7133 (O-acyltransferase); CAC42_3069 (Diacylglycerol O-acyltransferase 2B); CAC42_3074 (Protein phosphatase 2C 4); CAC42_7692 (PNPLA domain-containing protein); CAC42_5912 (Hydrolase_4 domain-containing protein); CAC42_351 (O-acyltransferase); CAC42_2719 (Lipase_3 domain-containing protein); CAC42_3499 (Uncharacterized protein); CAC42_1243 (Patatin-like phospholipase domain-containing protein) -> Neutral lipid metabolic process, and Sterol O-acyltransferase activity
CAC42_6871 (Uncharacterized protein); CAC42_6724 (Patatin-like phospholipase domain-containing protein); CAC42_8149 (Uncharacterized protein); CAC42_4374 (acidPPc domain-containing protein); CAC42_131 (O-acyltransferase); CAC42_7133 (O-acyltransferase); CAC42_3069 (Diacylglycerol O-acyltransferase 2B); CAC42_7692 (PNPLA domain-containing protein); CAC42_5912 (Hydrolase_4 domain-containing protein); CAC42_2719 (Lipase_3 domain-containing protein); CAC42_1243 (Patatin-like phospholipase domain-containing protein) -> Neutral lipid metabolic process, and Sterol O-acyltransferase activity
CAC42_6724 (Patatin-like phospholipase domain-containing protein); CAC42_8149 (Uncharacterized protein); CAC42_7692 (PNPLA domain-containing protein); CAC42_5912 (Hydrolase_4 domain-containing protein); CAC42_2719 (Lipase_3 domain-containing protein); CAC42_1243 (Patatin-like phospholipase domain-containing protein) -> Triacylglycerol lipase, N-terminal, and HDL remodeling
CAC42_6871 (Uncharacterized protein); CAC42_4374 (acidPPc domain-containing protein); CAC42_131 (O-acyltransferase); CAC42_7133 (O-acyltransferase); CAC42_3069 (Diacylglycerol O-acyltransferase 2B) -> Acylglycerol biosynthetic process, and Sterol O-acyltransferase activity
CAC42_6498 (Glycerol-3-phosphate dehydrogenase); CAC42_7096 (Glycerol kinase); CAC42_3083 (Glycerol-3-phosphate dehydrogenase [NAD(+)]); CAC42_5370 (Glycerol-3-phosphate acyltransferase); CAC42_5030 (Dihydroxyacetone kinase) -> Alditol phosphate metabolic process, and DhaK domain
CAC42_2037 (Uncharacterized protein); CAC42_2125 (Uncharacterized protein); CAC42_2344 (Uncharacterized protein); CAC42_4838 (Uncharacterized protein); CAC42_7289 (LNS2 domain-containing protein); CAC42_7383 (Nuclear envelope morphology protein 1); CAC42_2737 (Uncharacterized protein) -> Depolymerisation of the Nuclear Lamina, and Septin ring assembly
CAC42_8174 (Putative phospholipase); CAC42_4951 (Lysophospholipase); CAC42_7295 (Lysophospholipase); CAC42_5974 (Uncharacterized protein); CAC42_5986 (PNPLA domain-containing protein); CAC42_944 (Peptidyl-prolyl cis-trans isomerase-like 4); CAC42_1593 (Lysophospholipase) -> Lysophospholipase, catalytic domain, and Platelet-activating factor acetylhydrolase, isoform II
CAC42_1392 (Beige 1); CAC42_6653 (Sphingolipid delta(4)-desaturase); CAC42_6802 (Endo/exonuclease/phosphatase domain-containing protein); CAC42_675 (Protein AIM2); CAC42_872 (Nucleoporin nup82); CAC42_4610 (Protein AIM2); CAC42_137 (Uncharacterized protein); CAC42_4658 (Sphingosine-1-phosphate lyase); CAC42_6968 (Methylsterol monooxygenase); CAC42_3953 (TLC domain-containing protein); CAC42_7634 (Ceramide very long chain fatty acid hydroxylase); CAC42_6250 (Dihydrosphingosine 1-phosphate phosphatase); CAC42_1903 (Neutral ceramidase); CAC42_2474 (Sphingosine N-acyltransferase lac1); CAC42_2586 (Serine palmitoyltransferase 2); CAC42_7442 (DLH domain-containing protein); CAC42_7714 (Sphingoid long chain base kinase 4); CAC42_7871 (Uncharacterized protein); CAC42_7750 (Endopolyphosphatase); CAC42_1479 (Protein AIM2); CAC42_5551 (Isotrichodermin C-15 hydroxylase); CAC42_5552 (Serine/threonine-protein kinase 25); CAC42_5796 (Uncharacterized protein); CAC42_5984 (Uncharacterized protein); CAC42_353 (Protein AIM2); CAC42_300 (acidPPc domain-containing protein); CAC42_3384 (Palmitoyl-protein thioesterase 1); CAC42_3532 (Uncharacterized protein); CAC42_1114 (Aminotran_1_2 domain-containing protein); CAC42_1120 (5-aminolevulinic acid synthase); CAC42_1119 (Ornithine aminotransferase car2); CAC42_1122 (Uncharacterized protein); CAC42_912 (Glucosidase 2 subunit beta) -> Sphingolipid metabolism, and Dienelactone hydrolase
CAC42_1392 (Beige 1); CAC42_6653 (Sphingolipid delta(4)-desaturase); CAC42_6802 (Endo/exonuclease/phosphatase domain-containing protein); CAC42_872 (Nucleoporin nup82); CAC42_137 (Uncharacterized protein); CAC42_4658 (Sphingosine-1-phosphate lyase); CAC42_6968 (Methylsterol monooxygenase); CAC42_3953 (TLC domain-containing protein); CAC42_7634 (Ceramide very long chain fatty acid hydroxylase); CAC42_6250 (Dihydrosphingosine 1-phosphate phosphatase); CAC42_1903 (Neutral ceramidase); CAC42_2474 (Sphingosine N-acyltransferase lac1); CAC42_2586 (Serine palmitoyltransferase 2); CAC42_7871 (Uncharacterized protein); CAC42_7750 (Endopolyphosphatase); CAC42_5551 (Isotrichodermin C-15 hydroxylase); CAC42_5552 (Serine/threonine-protein kinase 25); CAC42_5796 (Uncharacterized protein); CAC42_300 (acidPPc domain-containing protein); CAC42_3532 (Uncharacterized protein); CAC42_1114 (Aminotran_1_2 domain-containing protein); CAC42_1120 (5-aminolevulinic acid synthase); CAC42_1119 (Ornithine aminotransferase car2); CAC42_1122 (Uncharacterized protein) -> Sphingolipid metabolism, and Biotin metabolic process
CAC42_6653 (Sphingolipid delta(4)-desaturase); CAC42_6802 (Endo/exonuclease/phosphatase domain-containing protein); CAC42_872 (Nucleoporin nup82); CAC42_4658 (Sphingosine-1-phosphate lyase); CAC42_6968 (Methylsterol monooxygenase); CAC42_3953 (TLC domain-containing protein); CAC42_7634 (Ceramide very long chain fatty acid hydroxylase); CAC42_6250 (Dihydrosphingosine 1-phosphate phosphatase); CAC42_1903 (Neutral ceramidase); CAC42_2474 (Sphingosine N-acyltransferase lac1); CAC42_7871 (Uncharacterized protein); CAC42_7750 (Endopolyphosphatase); CAC42_5551 (Isotrichodermin C-15 hydroxylase); CAC42_3532 (Uncharacterized protein); CAC42_1122 (Uncharacterized protein) -> Sphingolipid metabolism
CAC42_6653 (Sphingolipid delta(4)-desaturase); CAC42_6802 (Endo/exonuclease/phosphatase domain-containing protein); CAC42_872 (Nucleoporin nup82); CAC42_4658 (Sphingosine-1-phosphate lyase); CAC42_3953 (TLC domain-containing protein); CAC42_6250 (Dihydrosphingosine 1-phosphate phosphatase); CAC42_1903 (Neutral ceramidase); CAC42_7871 (Uncharacterized protein); CAC42_7750 (Endopolyphosphatase); CAC42_3532 (Uncharacterized protein) -> Sphingolipid catabolic process, and Sphingolipid metabolism
CAC42_6653 (Sphingolipid delta(4)-desaturase); CAC42_6802 (Endo/exonuclease/phosphatase domain-containing protein); CAC42_872 (Nucleoporin nup82); CAC42_7750 (Endopolyphosphatase); CAC42_3532 (Uncharacterized protein) -> Mixed, incl. Sphingolipid metabolism, and Exopolyphosphatase activity
CAC42_2586 (Serine palmitoyltransferase 2); CAC42_5552 (Serine/threonine-protein kinase 25); CAC42_5796 (Uncharacterized protein); CAC42_300 (acidPPc domain-containing protein); CAC42_1114 (Aminotran_1_2 domain-containing protein); CAC42_1120 (5-aminolevulinic acid synthase); CAC42_1119 (Ornithine aminotransferase car2) -> Serine C-palmitoyltransferase complex, and Biotin metabolic process
CAC42_7714 (Sphingoid long chain base kinase 4); CAC42_1479 (Protein AIM2); CAC42_5984 (Uncharacterized protein); CAC42_353 (Protein AIM2); CAC42_3384 (Palmitoyl-protein thioesterase 1) -> Dienelactone hydrolase, and Dolichyldiphosphatase activity
CAC42_3290 (XPG_I_2 domain-containing protein); CAC42_1441 (4-coumarate--CoA ligase-like 7); CAC42_6585 (Mannan polymerase complex subunit mnn9); CAC42_6595 (Uncharacterized protein); CAC42_689 (AB hydrolase-1 domain-containing protein); CAC42_4252 (Amidase domain-containing protein); CAC42_4509 (Uncharacterized protein); CAC42_1948 (Uncharacterized protein); CAC42_191 (Superoxide dismutase); CAC42_4899 (Uncharacterized protein); CAC42_4908 (Rhodanese domain-containing protein); CAC42_4980 (AKAP7_NLS domain-containing protein); CAC42_3986 (Initiation-specific alpha-1,6-mannosyltransferase); CAC42_3990 (Uncharacterized protein); CAC42_3589 (Amino-acid transporter arg-13); CAC42_5212 (Uncharacterized protein); CAC42_1780 (Aspartyl/glutamyl-tRNA(Asn/Gln) amidotransferase, A subunit); CAC42_7279 (Initiation-specific alpha-1,6-mannosyltransferase); CAC42_7496 (Uncharacterized protein); CAC42_7495 (Initiation-specific alpha-1,6-mannosyltransferase); CAC42_294 (Solute carrier family 25 member 45); CAC42_364 (Uncharacterized protein); CAC42_2893 (Uncharacterized protein); CAC42_2869 (Mannan polymerase complex subunit mnn9); CAC42_3348 (Alpha-1,2-mannosyltransferase MNN21); CAC42_1097 (Uncharacterized protein); CAC42_1231 (Serine/threonine-protein phosphatase PP-Z); CAC42_1544 (Uncharacterized protein); CAC42_375 (Fatty acyl-CoA reductase) -> Various types of N-glycan biosynthesis, and Wax biosynthesis
CAC42_3290 (XPG_I_2 domain-containing protein); CAC42_6585 (Mannan polymerase complex subunit mnn9); CAC42_6595 (Uncharacterized protein); CAC42_4252 (Amidase domain-containing protein); CAC42_4509 (Uncharacterized protein); CAC42_4899 (Uncharacterized protein); CAC42_3986 (Initiation-specific alpha-1,6-mannosyltransferase); CAC42_3589 (Amino-acid transporter arg-13); CAC42_5212 (Uncharacterized protein); CAC42_1780 (Aspartyl/glutamyl-tRNA(Asn/Gln) amidotransferase, A subunit); CAC42_7279 (Initiation-specific alpha-1,6-mannosyltransferase); CAC42_7496 (Uncharacterized protein); CAC42_7495 (Initiation-specific alpha-1,6-mannosyltransferase); CAC42_364 (Uncharacterized protein); CAC42_2893 (Uncharacterized protein); CAC42_2869 (Mannan polymerase complex subunit mnn9); CAC42_3348 (Alpha-1,2-mannosyltransferase MNN21); CAC42_1231 (Serine/threonine-protein phosphatase PP-Z); CAC42_1544 (Uncharacterized protein); CAC42_375 (Fatty acyl-CoA reductase) -> Various types of N-glycan biosynthesis
CAC42_6585 (Mannan polymerase complex subunit mnn9); CAC42_4899 (Uncharacterized protein); CAC42_3986 (Initiation-specific alpha-1,6-mannosyltransferase); CAC42_5212 (Uncharacterized protein); CAC42_7279 (Initiation-specific alpha-1,6-mannosyltransferase); CAC42_7495 (Initiation-specific alpha-1,6-mannosyltransferase); CAC42_364 (Uncharacterized protein); CAC42_2893 (Uncharacterized protein); CAC42_2869 (Mannan polymerase complex subunit mnn9); CAC42_3348 (Alpha-1,2-mannosyltransferase MNN21); CAC42_1544 (Uncharacterized protein) -> Golgi cis cisterna, and Alpha-mannosyltransferase
CAC42_4899 (Uncharacterized protein); CAC42_5212 (Uncharacterized protein); CAC42_2893 (Uncharacterized protein); CAC42_2869 (Mannan polymerase complex subunit mnn9); CAC42_1544 (Uncharacterized protein) -> Anp1, and Galactosyl transferase GMA12/MNN10 family
CAC42_1325 (Transcription elongation factor SPT4); CAC42_1345 (FACT complex subunit POB3); CAC42_6774 (Transcription elongation factor SPT5); CAC42_6793 (RNA polymerase II subunit A C-terminal domain phosphatase); CAC42_5496 (Uncharacterized protein); CAC42_8194 (DNA-directed RNA polymerase subunit beta); CAC42_8233 (RPOL9 domain-containing protein); CAC42_682 (Transcription elongation factor 1 homolog); CAC42_789 (Uncharacterized protein); CAC42_7981 (RPOL4c domain-containing protein); CAC42_4488 (Histone H3); CAC42_4499 (DNA-directed RNA polymerase III subunit rpc1); CAC42_159 (Usp domain-containing protein); CAC42_6406 (Cell division control protein 73); CAC42_6367 (RTR1-type domain-containing protein); CAC42_4730 (RPOLD domain-containing protein); CAC42_7190 (DNA repair protein rhp26); CAC42_3966 (Transcription elongation factor S-II); CAC42_53 (DNA-directed RNA polymerase II subunit RPB11); CAC42_7677 (DNA-directed RNA polymerase subunit); CAC42_5080 (Uncharacterized protein); CAC42_5137 (DNA-directed RNA polymerase II subunit rpb7); CAC42_5351 (DNA-directed RNA polymerases I, II, and III subunit RPABC3); CAC42_5415 (Skp1_POZ domain-containing protein); CAC42_6121 (DNA excision repair protein ERCC-8); CAC42_1870 (Transcription elongation factor Spt6); CAC42_1816 (Plus3 domain-containing protein); CAC42_7379 (WD_REPEATS_REGION domain-containing protein); CAC42_7457 (FACT complex subunit spt16); CAC42_7927 (Uncharacterized protein); CAC42_7957 (TFIIS N-terminal domain-containing protein); CAC42_5716 (Uncharacterized protein); CAC42_2986 (Uncharacterized protein); CAC42_2724 (Uncharacterized protein); CAC42_2734 (Uncharacterized protein); CAC42_1198 (Histone H2B); CAC42_1199 (Histone H2A); CAC42_988 (Uncharacterized protein) -> RNA Polymerase II Transcription Elongation, and Transcription elongation factor complex
CAC42_6595 (Uncharacterized protein); CAC42_4252 (Amidase domain-containing protein); CAC42_4509 (Uncharacterized protein); CAC42_1780 (Aspartyl/glutamyl-tRNA(Asn/Gln) amidotransferase, A subunit); CAC42_7496 (Uncharacterized protein); CAC42_1231 (Serine/threonine-protein phosphatase PP-Z) -> Galactosyl transferase GMA12/MNN10 family, and Scytalone dehydratase activity
CAC42_1441 (4-coumarate--CoA ligase-like 7); CAC42_689 (AB hydrolase-1 domain-containing protein); CAC42_191 (Superoxide dismutase); CAC42_4908 (Rhodanese domain-containing protein); CAC42_4980 (AKAP7_NLS domain-containing protein); CAC42_3990 (Uncharacterized protein) -> Mixed, incl. Ferrichrome metabolic process, and Manganese/iron superoxide dismutase, C-terminal
